glycine biosynthesis I

Organism: Zea mays CML247
Source: MaizeGDB_E2P2_CML247 E2P2 pathway table (computationally predicted pathway/genome database)

Reaction steps:
1. L-serine + a tetrahydrofolate <=> glycine + a 5,10-methylenetetrahydrofolate + H2O (EC 2.1.2.1; GLYOHMETRANS-RXN)
   enzyme: glycine hydroxymethyltransferase, encoded by Zm00023ab031380, Zm00023ab038470, Zm00023ab058550, Zm00023ab150150, Zm00023ab165260, Zm00023ab174620, Zm00023ab326210, Zm00023ab327600, Zm00023ab355360, Zm00023ab377400

Genes (10): Zm00023ab031380, Zm00023ab038470, Zm00023ab058550, Zm00023ab150150, Zm00023ab165260, Zm00023ab174620, Zm00023ab326210, Zm00023ab327600, Zm00023ab355360, Zm00023ab377400

Identifier: GLYSYN-PWY
Pathway class: Glycine Biosynthesis
Linked pathways: L-serine -> L-serine biosynthesis I
Evidence in the reference record: experimental

Summary (from the reference record of this pathway):
General Background Saccharomyces cerevisiae can biosynthesize glycine via three different pathways. When the cells are grown with glucose as the carbon source, two alternative pathways operate. In one pathway L-threonine aldolase, encoded by GLY1, produces glycine from L-threonine (which is produced from the glycolytic intermediate oxaloacetate) (see glycine biosynthesis IV). In the other pathway glycine is formed from L-serine (a product of 3-phospho-D-glycerate, another glycolytic intermediate) via two serine hydroxymethyltransferases - a cytosolic enzyme (SHMT2) and a mitochondrial enzyme (SHMT1) (see glycine biosynthesis I). The two isoforms are reported to work in opposite directions, depending on the culture conditions [PMID 9398220]. When the cells are grown with a non-fermentable carbon source, such as ethanol and acetate, glycine is produced from glyoxylate, a product of the glyoxylate cycle, by the enzyme alanine--glyoxylate aminotransferase 1 (see glycine biosynthesis III). About This Pathway This single reaction pathway, catalyzed by serine hydroxymethyltransferase, is the major pathway for biosynthesis of glycine in Escherichia coli K-12, and the main source for one carbon units, which are stored in the form of 5,10-methylenetetrahydropteroyl mono-L-glutamate. In Saccharomyces cerevisiae, mitochondrial and cytoplasmic serine hydroxymethyltransferase (SHMT) isozymes are encoded by distinct nuclear genes (SHM1 and SHM2). As in Escherichia coli, SHMT is the major provider of not only glycine, but also of one-carbon units [PMID 9398220]. When yeast was grown on L-serine as the primary one-carbon source, the cytoplasmic isozyme was the main provider of glycine and one-carbon groups for purine synthesis. When grown on glycine, the mitochondrial SHMT was the predominant isozyme catalyzing the synthesis of serine from glycine and one-carbon units. However, when both serine and glycine were present, the mitochondrial SHMT made a significant contribution of one-carbon units, but not glycine, for purine synthesis [PMID 9398220].
